Thiamine diphosphate biosynthesis in Rahnella sikkimica

Class: Cofactor biosynthesis. Proteins placed by automatic annotation (unreviewed entries).

Sub-pathway: 4-methyl-5-(2-phosphoethyl)-thiazole from 5-(2-hydroxyethyl)-4-methylthiazole
Step 1 of 1: hydroxyethylthiazole kinase (EC 2.7.1.50). Genes: thiM (BV494_00585, A0A2L1UKR3)
  5-(2-hydroxyethyl)-4-methylthiazole + ATP = 4-methyl-5-(2-phosphooxyethyl)-thiazole + ADP + H(+) [RHEA:24212]

Sub-pathway: thiamine phosphate from 4-amino-2-methyl-5-diphosphomethylpyrimidine and 4-methyl-5-(2-phosphoethyl)-thiazole
Step 1 of 1: thiamine phosphate synthase (EC 2.5.1.3). Genes: thiE (BV494_18385, A0A2L1UUX8)
  2-[(2R,5Z)-2-carboxy-4-methylthiazol-5(2H)-ylidene]ethyl phosphate + 4-amino-2-methyl-5-(diphosphooxymethyl)pyrimidine + 2 H(+) = thiamine phosphate + CO2 + diphosphate [RHEA:47844]
  2-(2-carboxy-4-methylthiazol-5-yl)ethyl phosphate + 4-amino-2-methyl-5-(diphosphooxymethyl)pyrimidine + 2 H(+) = thiamine phosphate + CO2 + diphosphate [RHEA:47848]
  4-methyl-5-(2-phosphooxyethyl)-thiazole + 4-amino-2-methyl-5-(diphosphooxymethyl)pyrimidine + H(+) = thiamine phosphate + diphosphate [RHEA:22328]

Sub-pathway: thiamine phosphate from thiamine
Step 1 of 1: thiamine kinase (EC 2.7.1.89). Genes: thiK (BV494_09660, A0A2L1UQH7)
  thiamine + ATP = thiamine phosphate + ADP + H(+) [RHEA:12012]

Sub-pathway: thiamine diphosphate from thiamine phosphate
Step 1 of 1: thiamine-phosphate kinase (EC 2.7.4.16). Genes: thiL (BV494_11970, A0A2L1URL5)
  thiamine phosphate + ATP = thiamine diphosphate + ADP [RHEA:15913]

Not placed at a step:
Member: tRNA uracil 4-sulfurtransferase (EC 2.8.1.4). Genes: thiI (BV494_11940, A0A2L1URM5)
  [ThiI sulfur-carrier protein]-S-sulfanyl-L-cysteine + a uridine in tRNA + 2 reduced [2Fe-2S]-[ferredoxin] + ATP + H(+) = [ThiI sulfur-carrier protein]-L-cysteine + a 4-thiouridine in tRNA + 2 oxidized [2Fe-2S]-[ferredoxin] + AMP + diphosphate [RHEA:24176]
  [ThiS sulfur-carrier protein]-C-terminal Gly-Gly-AMP + S-sulfanyl-L-cysteinyl-[cysteine desulfurase] + AH2 = [ThiS sulfur-carrier protein]-C-terminal-Gly-aminoethanethioate + L-cysteinyl-[cysteine desulfurase] + A + AMP + 2 H(+) [RHEA:43340]
Member: phosphomethylpyrimidine synthase (EC 4.1.99.17). Genes: thiC (BV494_18390, A0A2L1UV66)
  5-amino-1-(5-phospho-beta-D-ribosyl)imidazole + S-adenosyl-L-methionine = 4-amino-2-methyl-5-(phosphooxymethyl)pyrimidine + CO + 5'-deoxyadenosine + formate + L-methionine + 3 H(+) [RHEA:24840]
Member: thiazole synthase (EC 2.8.1.10). Genes: thiG (BV494_18370, A0A2L1UUZ2)
  [ThiS sulfur-carrier protein]-C-terminal-Gly-aminoethanethioate + 2-iminoacetate + 1-deoxy-D-xylulose 5-phosphate = [ThiS sulfur-carrier protein]-C-terminal Gly-Gly + 2-[(2R,5Z)-2-carboxy-4-methylthiazol-5(2H)-ylidene]ethyl phosphate + 2 H2O + H(+) [RHEA:26297]
Other members. Genes: BV494_00590 (A0A2L1UKQ6)
